# Lipoic acid metabolism - Candidatus Solibacter usitatus
KEGG pathway sus00785
Organism: Candidatus Solibacter usitatus (Prokaryotes > Bacteria > Acidobacteriota > Solibacter)
Projected from a reference pathway through KEGG orthologs, so not all of it need apply to this organism.
Class: Metabolism > Metabolism of cofactors and vitamins

[Pyruvate oxidation, pyruvate => acetyl-CoA (module M00307, complete in this genome)]
1. Pyruvate + Thiamin diphosphate => 2-(alpha-Hydroxyethyl)thiamine diphosphate. Pyruvate + Thiamin diphosphate <=> 2-(alpha-Hydroxyethyl)thiamine diphosphate + CO2 (R00014, EC 1.2.4.1). Catalysed by pyruvate dehydrogenase E1 component: Acid_5391.
2. 2-(alpha-Hydroxyethyl)thiamine diphosphate + Enzyme N6-(lipoyl)lysine <=> [Dihydrolipoyllysine-residue acetyltransferase] S-acetyldihydrolipoyllysine + Thiamin diphosphate (R03270, EC 1.2.4.1). Catalysed by pyruvate dehydrogenase E1 component: Acid_5391.
3. [Dihydrolipoyllysine-residue acetyltransferase] S-acetyldihydrolipoyllysine => Acetyl-CoA + Enzyme N6-(dihydrolipoyl)lysine. Acetyl-CoA + Enzyme N6-(dihydrolipoyl)lysine <=> CoA + [Dihydrolipoyllysine-residue acetyltransferase] S-acetyldihydrolipoyllysine (R02569, EC 2.3.1.12). Catalysed by pyruvate dehydrogenase E2 component (dihydrolipoyllysine-residue acetyltransferase): Acid_0914.
* Alternative to steps 1-3: Pyruvate => Acetyl-CoA. Pyruvate + CoA + NAD+ <=> Acetyl-CoA + CO2 + NADH + H+ (R00209, EC 1.2.1.104). Catalysed by pyruvate dehydrogenase E1 component: Acid_5391; dihydrolipoyl dehydrogenase: Acid_0912; pyruvate dehydrogenase E2 component (dihydrolipoyllysine-residue acetyltransferase): Acid_0914. Alternatively: 2 Reduced ferredoxin + Acetyl-CoA + CO2 + 2 H+ <=> 2 Oxidized ferredoxin + Pyruvate + CoA (R01196, EC 1.2.7.1). Catalysed by pyruvate-ferredoxin/flavodoxin oxidoreductase: Acid_6996. Alternatively: Pyruvate + CoA + Oxidized flavodoxin <=> Acetyl-CoA + CO2 + Reduced flavodoxin (R10866, EC 1.2.8.1). Catalysed by pyruvate-ferredoxin/flavodoxin oxidoreductase: Acid_6996.
4. Enzyme N6-(dihydrolipoyl)lysine <=> Enzyme N6-(lipoyl)lysine. Enzyme N6-(dihydrolipoyl)lysine + NAD+ <=> Enzyme N6-(lipoyl)lysine + NADH + H+ (R07618, EC 1.8.1.4). Catalysed by dihydrolipoyl dehydrogenase: Acid_0912.

[Lipoic acid biosynthesis, plants and bacteria, octanoyl-ACP => dihydrolipoyl-E2/H (module M00881, complete in this genome)]
1. Octanoyl-[acp] => [Lipoyl-carrier protein E2]-N6-octanoyl-L-lysine. Octanoyl-[acp] + Lipoyl-carrier protein E2 <=> [Lipoyl-carrier protein E2]-N6-octanoyl-L-lysine + Acyl-carrier protein (R12427, EC 2.3.1.181). Catalysed by lipoyl(octanoyl) transferase: Acid_0913.
2. [Lipoyl-carrier protein E2]-N6-octanoyl-L-lysine => Enzyme N6-(dihydrolipoyl)lysine. [Lipoyl-carrier protein E2]-N6-octanoyl-L-lysine + [Fe-S] cluster scaffold protein carrying a [4Fe-4S]2+ cluster + 2 S-Adenosyl-L-methionine + 2 Reduced [2Fe-2S] ferredoxin + 8 H+ <=> Enzyme N6-(dihydrolipoyl)lysine + [Fe-S] cluster scaffold protein + 2 Hydrogen sulfide + 4 Fe2+ + 2 L-Methionine + 2 5'-Deoxyadenosine + 2 Oxidized [2Fe-2S] ferredoxin (R12423, EC 2.8.1.8). Catalysed by lipoyl synthase: Acid_1501, Acid_4705.
3. From the substrate of step 1: Octanoyl-[acp] => [Glycine cleavage system H]-N6-octanoyl-L-lysine. Octanoyl-[acp] + Glycine cleavage system H <=> [Glycine cleavage system H]-N6-octanoyl-L-lysine + Acyl-carrier protein (R12428, EC 2.3.1.181). Catalysed by lipoyl(octanoyl) transferase: Acid_0913.
4. [Glycine cleavage system H]-N6-octanoyl-L-lysine => Dihydrolipoylprotein. [Glycine cleavage system H]-N6-octanoyl-L-lysine + [Fe-S] cluster scaffold protein carrying a [4Fe-4S]2+ cluster + 2 S-Adenosyl-L-methionine + 2 Reduced [2Fe-2S] ferredoxin + 8 H+ <=> Dihydrolipoylprotein + [Fe-S] cluster scaffold protein + 2 Hydrogen sulfide + 4 Fe2+ + 2 L-Methionine + 2 5'-Deoxyadenosine + 2 Oxidized [2Fe-2S] ferredoxin (R12424, EC 2.8.1.8). Catalysed by lipoyl synthase: Acid_1501, Acid_4705.

[Glycine cleavage system (module M00621, complete in this genome)]
1. Glycine + Lipoylprotein <=> [Protein]-S8-aminomethyldihydrolipoyllysine + CO2 (R03425, EC 1.4.4.2). Catalysed by glycine cleavage system P protein (glycine dehydrogenase) subunit 1: Acid_0482; glycine cleavage system P protein (glycine dehydrogenase) subunit 2: Acid_0481.
2. [Protein]-S8-aminomethyldihydrolipoyllysine + Tetrahydrofolate <=> Dihydrolipoylprotein + 5,10-Methylenetetrahydrofolate + Ammonia (R04125, EC 2.1.2.10). Catalysed by glycine cleavage system T protein (aminomethyltransferase): Acid_0484.
3. Dihydrolipoylprotein <=> Lipoylprotein. Dihydrolipoylprotein + NAD+ <=> Lipoylprotein + NADH + H+ (R03815, EC 1.8.1.4). Catalysed by dihydrolipoyl dehydrogenase: Acid_0912.
4. From the substrate of step 2: Glycine + Tetrahydrofolate => Ammonia + 5,10-Methylenetetrahydrofolate. Glycine + Tetrahydrofolate + NAD+ <=> 5,10-Methylenetetrahydrofolate + Ammonia + CO2 + NADH + H+ (R01221, EC 1.4.1.27). Catalysed by glycine cleavage system P protein (glycine dehydrogenase) subunit 1: Acid_0482; glycine cleavage system P protein (glycine dehydrogenase) subunit 2: Acid_0481; dihydrolipoyl dehydrogenase: Acid_0912; glycine cleavage system T protein (aminomethyltransferase): Acid_0484; glycine cleavage system H protein: Acid_0483, Acid_4203.

[Further reactions]
* 2-Oxoglutarate + Thiamin diphosphate => 3-Carboxy-1-hydroxypropyl-ThPP. 2-Oxoglutarate + Thiamin diphosphate <=> 3-Carboxy-1-hydroxypropyl-ThPP + CO2 (R00621, EC 1.2.4.2). Catalysed by multifunctional 2-oxoglutarate metabolism enzyme: Acid_5307.
* 3-Carboxy-1-hydroxypropyl-ThPP + Enzyme N6-(lipoyl)lysine <=> [Dihydrolipoyllysine-residue succinyltransferase] S-succinyldihydrolipoyllysine + Thiamin diphosphate (R03316, EC 1.2.4.2). Catalysed by multifunctional 2-oxoglutarate metabolism enzyme: Acid_5307.
* Links Thiamin diphosphate + 3-Methyl-2-oxobutanoic acid and 2-Methyl-1-hydroxypropyl-ThPP. 3-Methyl-2-oxobutanoic acid + Thiamin diphosphate <=> 2-Methyl-1-hydroxypropyl-ThPP + CO2 (R07599, EC 1.2.4.4). Catalysed by 2-oxoisovalerate dehydrogenase E1 component: Acid_2937, Acid_3687.
* Links 2-Methyl-1-hydroxypropyl-ThPP + Enzyme N6-(lipoyl)lysine and Thiamin diphosphate + [Dihydrolipoyllysine-residue (2-methylpropanoyl)transferase] S-(2-methylpropanoyl)dihydrolipoyllysine. 2-Methyl-1-hydroxypropyl-ThPP + Enzyme N6-(lipoyl)lysine <=> [Dihydrolipoyllysine-residue (2-methylpropanoyl)transferase] S-(2-methylpropanoyl)dihydrolipoyllysine + Thiamin diphosphate (R07600, EC 1.2.4.4). Catalysed by 2-oxoisovalerate dehydrogenase E1 component: Acid_2937, Acid_3687.
* Links Thiamin diphosphate + 4-Methyl-2-oxopentanoate and 3-Methyl-1-hydroxybutyl-ThPP. 4-Methyl-2-oxopentanoate + Thiamin diphosphate <=> 3-Methyl-1-hydroxybutyl-ThPP + CO2 (R07601, EC 1.2.4.4). Catalysed by 2-oxoisovalerate dehydrogenase E1 component: Acid_2937, Acid_3687.
* Links 3-Methyl-1-hydroxybutyl-ThPP + Enzyme N6-(lipoyl)lysine and Thiamin diphosphate + [Dihydrolipoyllysine-residue (2-methylpropanoyl)transferase] S-(3-methylbutanoyl)dihydrolipoyllysine. 3-Methyl-1-hydroxybutyl-ThPP + Enzyme N6-(lipoyl)lysine <=> [Dihydrolipoyllysine-residue (2-methylpropanoyl)transferase] S-(3-methylbutanoyl)dihydrolipoyllysine + Thiamin diphosphate (R07602, EC 1.2.4.4). Catalysed by 2-oxoisovalerate dehydrogenase E1 component: Acid_2937, Acid_3687.
* Links Thiamin diphosphate + (S)-3-Methyl-2-oxopentanoic acid and 2-Methyl-1-hydroxybutyl-ThPP. (S)-3-Methyl-2-oxopentanoic acid + Thiamin diphosphate <=> 2-Methyl-1-hydroxybutyl-ThPP + CO2 (R07603, EC 1.2.4.4). Catalysed by 2-oxoisovalerate dehydrogenase E1 component: Acid_2937, Acid_3687.
* Links 2-Methyl-1-hydroxybutyl-ThPP + Enzyme N6-(lipoyl)lysine and Thiamin diphosphate + [Dihydrolipoyllysine-residue (2-methylpropanoyl)transferase] S-(2-methylbutanoyl)dihydrolipoyllysine. 2-Methyl-1-hydroxybutyl-ThPP + Enzyme N6-(lipoyl)lysine <=> [Dihydrolipoyllysine-residue (2-methylpropanoyl)transferase] S-(2-methylbutanoyl)dihydrolipoyllysine + Thiamin diphosphate (R07604, EC 1.2.4.4). Catalysed by 2-oxoisovalerate dehydrogenase E1 component: Acid_2937, Acid_3687.
* [Dihydrolipoyllysine-residue succinyltransferase] S-succinyldihydrolipoyllysine => Succinyl-CoA + Enzyme N6-(dihydrolipoyl)lysine. Succinyl-CoA + Enzyme N6-(dihydrolipoyl)lysine <=> CoA + [Dihydrolipoyllysine-residue succinyltransferase] S-succinyldihydrolipoyllysine (R02570, EC 2.3.1.61). Catalysed by multifunctional 2-oxoglutarate metabolism enzyme: Acid_5307.

[Compounds on the reference map, across all species]
CO2; Ammonia; Pyruvate; Acetyl-CoA; 2-Oxoglutarate; Glycine; Thiamin diphosphate; Succinyl-CoA; Tetrahydrofolate; 3-Methyl-2-oxobutanoic acid; 5,10-Methylenetetrahydrofolate; 4-Methyl-2-oxopentanoate; 2-Oxoadipate; Glutaryl-CoA; 2-Methylpropanoyl-CoA; (S)-3-Methyl-2-oxopentanoic acid; [Protein]-S8-aminomethyldihydrolipoyllysine; Octanoyl-CoA; Lipoylprotein; Dihydrolipoate; 3-Methylbutanoyl-CoA; Dihydrolipoylprotein; 2-(alpha-Hydroxyethyl)thiamine diphosphate; 3-Carboxy-1-hydroxypropyl-ThPP; Octanoyl-[acp]; [Dihydrolipoyllysine-residue succinyltransferase] S-glutaryldihydrolipoyllysine; Octanoic acid; Enzyme N6-(lipoyl)lysine; Enzyme N6-(dihydrolipoyl)lysine; 3-Methyl-1-hydroxybutyl-ThPP; [Dihydrolipoyllysine-residue (2-methylpropanoyl)transferase] S-(3-methylbutanoyl)dihydrolipoyllysine; 2-Methyl-1-hydroxypropyl-ThPP; [Dihydrolipoyllysine-residue (2-methylpropanoyl)transferase] S-(2-methylpropanoyl)dihydrolipoyllysine; 2-Methyl-1-hydroxybutyl-ThPP; [Dihydrolipoyllysine-residue (2-methylpropanoyl)transferase] S-(2-methylbutanoyl)dihydrolipoyllysine; (S)-2-Methylbutanoyl-CoA; Lipoyl-AMP; (R)-Lipoate; [Dihydrolipoyllysine-residue succinyltransferase] S-succinyldihydrolipoyllysine; [Dihydrolipoyllysine-residue acetyltransferase] S-acetyldihydrolipoyllysine; [Glycine cleavage system H]-N6-octanoyl-L-lysine; [Lipoyl-carrier protein E2]-N6-octanoyl-L-lysine; Dihydrolipoyl-AMP; 4-Carboxy-1-hydroxybutyryl-ThPP

[Modules complete in this genome]
* Glycine cleavage system (M00621)
* Pyruvate oxidation, pyruvate => acetyl-CoA (M00307)
* Lipoic acid biosynthesis, plants and bacteria, octanoyl-ACP => dihydrolipoyl-E2/H (M00881)

[Related pathways]
* Citrate cycle (TCA cycle); Fatty acid biosynthesis; Glycine, serine and threonine metabolism; Valine, leucine and isoleucine degradation; Lysine degradation; Pyruvate metabolism
